Organism: Mus musculus (translated from human by orthology)
Evidence: text mining, prediction, high-throughput screens or automatic expansion of pathway diagrams; not curated as such by hand

Text-mined or predicted regulation:
1. Transcription factors without a cited paper, each regulates transcription of [this gene product]: Cdx2 [HOCOMOCO, JASPAR, ReMap, DoRothEA confidence C]; Ctcf, Egr1, Fos, Gata3, Prdm14, Runx1, Stat1, Tal1, Tfap2c [PAZAR, DoRothEA confidence D]; Esr1 [HOCOMOCO, PAZAR, DoRothEA confidence C]; Ets1, Lef1, Nfic [RegNetwork, TRED, DoRothEA confidence D]; Foxa1, Hnf4a, Sox2 [ARACNe-GTEx, PAZAR, DoRothEA confidence D]; Spi1 [ENCODE-proximal]; Tcf4 [ReMap, DoRothEA confidence D]

Target: Ugt8
Identifier: Q64676
Protein name: 2-hydroxyacylsphingosine 1-beta-galactosyltransferase